Pathway: Arginine and proline metabolism - Blautia massiliensis
KEGG pathway bmas00330
Organism: Blautia massiliensis (Prokaryotes > Bacteria > Clostridia > Blautia)
Derived from the reference map by orthology, which does not show that the pathway is active here.
Class: Metabolism > Amino acid metabolism

[Proline biosynthesis, glutamate => proline (module M00015, complete in this genome)]
1) L-Glutamate => L-Glutamyl 5-phosphate. ATP + L-Glutamate <=> ADP + L-Glutamyl 5-phosphate (R00239, EC 2.7.2.11). Catalysed by glutamate 5-kinase: proB (LK422_08975).
2) L-Glutamyl 5-phosphate => L-Glutamate 5-semialdehyde. L-Glutamate 5-semialdehyde + Orthophosphate + NADP+ <=> L-Glutamyl 5-phosphate + NADPH + H+ (R03313, EC 1.2.1.41). Catalysed by glutamate-5-semialdehyde dehydrogenase: LK422_08960.
3) L-Glutamate 5-semialdehyde <=> (S)-1-Pyrroline-5-carboxylate. L-Glutamate 5-semialdehyde <=> (S)-1-Pyrroline-5-carboxylate + H2O (R03314). Non-enzymatic.
4) (S)-1-Pyrroline-5-carboxylate <=> L-Proline. L-Proline + NADP+ <=> (S)-1-Pyrroline-5-carboxylate + NADPH + H+ (R01251, EC 1.5.1.2). Catalysed by pyrroline-5-carboxylate reductase: proC (LK422_03305).

[Polyamine biosynthesis, arginine => agmatine => putrescine => spermidine (module M00133, partly present)]
1) L-Arginine => Agmatine. L-Arginine <=> Agmatine + CO2 (R00566, EC 4.1.1.19). Catalysed by arginine decarboxylase: LK422_11005, LK422_16735.
2) Agmatine => Putrescine. Agmatine + H2O <=> Putrescine + Urea (R01157, EC 3.5.3.11). Catalysed by agmatinase: speB (LK422_10995).
3) New starting compound: S-Adenosyl-L-methionine => S-Adenosylmethioninamine. Reaction R00178. No gene is listed for this step.
4) S-Adenosylmethioninamine + Putrescine => Spermidine. S-Adenosylmethioninamine + Putrescine <=> 5'-Methylthioadenosine + Spermidine (R01920, EC 2.5.1.16). Catalysed by spermidine synthase: speE (LK422_11000).

[Further reactions]
N4-Acetylaminobutanal => 4-Acetamidobutanoate. N4-Acetylaminobutanal + NAD+ + H2O <=> 4-Acetamidobutanoate + NADH + H+ (R05050, EC 1.2.1.3). Catalysed by aldehyde dehydrogenase (NAD+): LK422_03805.
(S)-1-Pyrroline-5-carboxylate <=> L-Proline. L-Proline + NAD+ <=> (S)-1-Pyrroline-5-carboxylate + NADH + H+ (R01248, EC 1.5.1.2). Catalysed by pyrroline-5-carboxylate reductase: proC.
4-Aminobutyraldehyde => 4-Aminobutanoate. 4-Aminobutyraldehyde + NADP+ + H2O <=> 4-Aminobutanoate + NADPH + H+ (R01986, EC 1.2.1.3). Catalysed by aldehyde dehydrogenase (NAD+): LK422_03805.
4-Aminobutyraldehyde => 4-Aminobutanoate. 4-Aminobutyraldehyde + NAD+ + H2O <=> 4-Aminobutanoate + NADH + H+ (R02549, EC 1.2.1.3). Catalysed by aldehyde dehydrogenase (NAD+): LK422_03805.
Agmatine => N1-[(S)-3-amino-3-carboxypropyl]agmatine. N1-[(S)-3-amino-3-carboxypropyl]agmatine + NADP+ + H2O <=> Agmatine + L-Aspartate 4-semialdehyde + NADPH + H+ (R13291, EC 1.5.1.55). Catalysed by carboxyaminopropylagmatine dehydrogenase: LK422_10990.
N1-[(S)-3-amino-3-carboxypropyl]agmatine => N1-(3-Aminopropyl)agmatine. N1-[(S)-3-amino-3-carboxypropyl]agmatine <=> N1-(3-Aminopropyl)agmatine + CO2 (R13284, EC 4.1.1.127). Catalysed by carboxyaminopropylagmatine decarboxylase: LK422_10985.
L-1-Pyrroline-3-hydroxy-5-carboxylate => Hydroxyproline. Hydroxyproline + NAD+ <=> L-1-Pyrroline-3-hydroxy-5-carboxylate + NADH + H+ (R03291, EC 1.5.1.2). Catalysed by pyrroline-5-carboxylate reductase: proC.
L-1-Pyrroline-3-hydroxy-5-carboxylate => Hydroxyproline. Hydroxyproline + NADP+ <=> L-1-Pyrroline-3-hydroxy-5-carboxylate + NADPH + H+ (R03293, EC 1.5.1.2). Catalysed by pyrroline-5-carboxylate reductase: proC.
L-erythro-4-Hydroxyglutamate => (4R)-4-Hydroxy-2-oxoglutarate. L-erythro-4-Hydroxyglutamate + 2-Oxoglutarate <=> (4R)-4-Hydroxy-2-oxoglutarate + L-Glutamate (R05052, EC 2.6.1.1). Catalysed by aspartate aminotransferase: LK422_15065.

[Modules complete in this genome]
Proline biosynthesis, glutamate => proline (M00015)
